Organism: Candidatus Kurthia intestinigallinarum. Proteins placed by automatic annotation (unreviewed entries).

Member: acyl phosphate:glycerol-3-phosphate acyltransferase (EC 2.3.1.275). Genes: plsY (QI30_07515, A0A433RV42), plsY (QI30_06425, A0A433RVB4)
  an acyl phosphate + sn-glycerol 3-phosphate = a 1-acyl-sn-glycero-3-phosphate + phosphate [RHEA:34075]
Member: phosphate acyltransferase (EC 2.3.1.274). Genes: plsX (QI30_10600, A0A433RT97)
  a fatty acyl-[ACP] + phosphate = an acyl phosphate + holo-[ACP] [RHEA:42292]

Pathway: phospholipid metabolism (lipid metabolism) in Candidatus Kurthia intestinigallinarum.
